# Chlorocyclohexane and chlorobenzene degradation - Peterkaempfera podocarpi
KEGG pathway ppod00361
Organism: Peterkaempfera podocarpi (Prokaryotes > Bacteria > Actinomycetota > Peterkaempfera)
Derived from the reference map by orthology, which does not show that the pathway is active here.
Only part of this genome's gene assignments is listed here.
Class: Metabolism > Xenobiotics biodegradation and metabolism

Reactions
  2,5-Dichloro-carboxymethylenebut-2-en-4-olide => 2,5-Dichloro-4-oxohex-2-enedioate. 2,5-Dichloro-carboxymethylenebut-2-en-4-olide + H2O <=> 2,5-Dichloro-4-oxohex-2-enedioate (R06835, EC 3.1.1.45). Catalysed by carboxymethylenebutenolidase: AB0761_20255, AB0761_31795.
  cis-2-Chloro-4-carboxymethylenebut-2-en-1,4-olide => 2-Chloromaleylacetate. cis-2-Chloro-4-carboxymethylenebut-2-en-1,4-olide + H2O <=> 2-Chloromaleylacetate (R05511, EC 3.1.1.45). Catalysed by carboxymethylenebutenolidase: AB0761_20255, AB0761_31795.
  trans-4-Carboxymethylenebut-2-en-4-olide => 2-Maleylacetate. trans-4-Carboxymethylenebut-2-en-4-olide + H2O <=> 2-Maleylacetate (R06838, EC 3.1.1.45). Catalysed by carboxymethylenebutenolidase: AB0761_20255, AB0761_31795.
  cis-4-Carboxymethylenebut-2-en-4-olide => 2-Maleylacetate. cis-4-Carboxymethylenebut-2-en-4-olide + H2O <=> 2-Maleylacetate (R03893, EC 3.1.1.45). Catalysed by carboxymethylenebutenolidase: AB0761_20255, AB0761_31795.
  Protoanemonin => cis-Acetylacrylate. Protoanemonin + H2O <=> cis-Acetylacrylate (R05510, EC 3.1.1.45). Catalysed by carboxymethylenebutenolidase: AB0761_20255, AB0761_31795.
  2,3,5-Trichlorodienelactone => 2,3,5-Trichloromaleylacetate. 2,3,5-Trichlorodienelactone + H2O <=> 2,3,5-Trichloromaleylacetate (R09136, EC 3.1.1.45). Catalysed by carboxymethylenebutenolidase: AB0761_20255, AB0761_31795.
